One subsystem of EMBL GEMs Robbsia andropogonis ICMP2807, a genome-scale metabolic model of Robbsia andropogonis ICMP2807: 13 reactions and 16 genes.
The model file names no subsystems; reactions are grouped by the subsystem or pathway that their identifiers have in BiGG, VMH, KEGG or MetaCyc, so a group may be only a fragment of its pathway.

- CoA + S Succinyldihydrolipoamide => Succinyl-CoA + Dihydrolipoamide in the cytosol. Oxoglutarate dehydrogenase (dihydrolipoamide S-succinyltransferase) (EC 2.3.1.61), encoded by WP_046152600.1.
- ATP + CoA + Succinate <=> ADP + Phosphate + Succinyl-CoA in the cytosol. Succinyl-CoA synthetase (ADP-forming) (EC 6.2.1.5), encoded by sucD [WP_024901680_1] and sucC [WP_024901682_1].
- Fumarate + H2O <=> L-Malate in the cytosol. Fumarase (EC 4.2.1.2), encoded by HWX86_RS03580 [WP_046152872_1] or WP_046153536.1.
- L-Malate + NAD+ <=> H+ + NADH + Oxaloacetate in the cytosol. Malate dehydrogenase (EC 1.1.1.37), encoded by HWX86_RS07295 [WP_024901386_1].
- Acetyl-CoA + H2O + Oxaloacetate => Citrate + CoA + H+ in the cytosol. Citrate synthase (EC 2.3.3.3), encoded by gltA [WP_024901379_1] or HWX86_RS16320 [WP_046153011_1] or WP_046153012.1.
- Citrate <=> Isocitrate in the cytosol. Aconitase (EC 4.2.1.3), encoded by acnA [WP_024901389_1].
- Cis-Aconitate + H2O <=> Isocitrate in the cytosol. Aconitase (half-reaction B, Isocitrate hydro-lyase) (EC 4.2.1.3), encoded by acnA [WP_024901389_1].
- Isocitrate + NADP+ <=> 2-Oxoglutarate + CO2 + NADPH in the cytosol. Isocitrate dehydrogenase (NADP) (EC 1.1.1.42), encoded by icd [WP_024901722_1] or HWX86_RS19135 [WP_024903743_1].
- 2-Oxoglutarate + CoA + NAD+ => CO2 + NADH + Succinyl-CoA in the cytosol. 2-Oxogluterate dehydrogenase (EC 2.3.1.61), encoded by (lpdA [WP_024901322_1] and HWX86_RS06955 [WP_024901324_1] and WP_046152600.1) or (HWX86_RS06955 [WP_024901324_1] and lpdA [WP_024902429_1] and WP_046152600.1).
- 2-Oxoglutarate + H+ => CO2 + Succinic semialdehyde in the cytosol. 2 oxoglutarate decarboxylase (EC 4.1.1.71), encoded by HWX86_RS21845 [WP_046153310_1].
- Citrate <=> Cis-Aconitate + H2O in the cytosol. Aconitase (half-reaction A, Citrate hydro-lyase) (EC 4.2.1.3), encoded by acnA [WP_024901389_1].
- L-Malate + Ubiquinone-8 => Oxaloacetate + Ubiquinol-8 in the cytosol. Malate dehydrogenase (ubiquinone 8 as acceptor), encoded by mqo [WP_052738330_1].
- L-Malate + Menaquinone 8 => Menaquinol 8 + Oxaloacetate in the cytosol. Malate dehydrogenase (menaquinone 8 as acceptor), encoded by mqo [WP_052738330_1].

Genes: acnA, WP_046152600.1, lpdA, HWX86_RS06955, gltA, HWX86_RS16320, WP_046153012.1, HWX86_RS03580, WP_046153536.1, icd, HWX86_RS19135, HWX86_RS07295, mqo, HWX86_RS21845, sucD, sucC

Subsystem: Citric Acid Cycle